Organism: Lactuca sativa
Source: MapMan bin assignment (PLAZA 5.0)

Genes assigned to this bin (1):
- Lsat_1_v5_gn_5_104280

MapMan bin: Cell cycle organisation > mitosis and meiosis > sister chromatid separation > spindle assembly checkpoint machinery > checkpoint protein (MAD1)
Identifier: 13.3.4.5.3
Parent bin: Cell cycle organisation > mitosis and meiosis > sister chromatid separation > spindle assembly checkpoint machinery
